Base excision repair - Dehalobacter sp. CF
KEGG pathway dec03410
Organism: Dehalobacter sp. CF (Prokaryotes > Bacteria > Clostridia > Dehalobacter)
Derived from the reference map by orthology, which does not show that the pathway is active here.
Class: Genetic Information Processing > Replication and repair

[Genes]
  DCF50_p430: Endonuclease III [K10773; EC 3.2.2.-, 4.2.99.18]
  DCF50_p773: Uracil-DNA glycosylase, family 1 [K03648; EC 3.2.2.27]
  DCF50_p737: A/G-specific adenine glycosylase [K03575; EC 3.2.2.31]
  DCF50_p973: Formamidopyrimidine-DNA glycosylase [K10563; EC 3.2.2.23, 4.2.99.18]
  DCF50_p2119: Endonuclease IV [K01151; EC 3.1.21.2]
  DCF50_p900: Single-stranded-DNA-specific exonuclease RecJ [K07462; EC 3.1.-.-]
  DCF50_p1420: DNA ligase [K01972; EC 6.5.1.2]
